Benzoate degradation - Halalkaliarchaeum desulfuricum
KEGG pathway hdf00362
Organism: Halalkaliarchaeum desulfuricum (Prokaryotes > Archaea > Methanobacteriota > Halalkaliarchaeum)
Derived from the reference map by orthology, which does not show that the pathway is active here.
Class: Metabolism > Xenobiotics biodegradation and metabolism

Reactions:
- 3-Oxoadipyl-CoA => Succinyl-CoA + Acetyl-CoA. Succinyl-CoA + Acetyl-CoA <=> CoA + 3-Oxoadipyl-CoA (R00829, EC 2.3.1.16). Catalysed by acetyl-CoA acyltransferase: fadA (AArcSl_0434).
- 3-Oxopimeloyl-CoA => Glutaryl-CoA. 3-Oxopimeloyl-CoA + CoA <=> Glutaryl-CoA + Acetyl-CoA (R05586, EC 2.3.1.16). Catalysed by acetyl-CoA acyltransferase: fadA.
- Glutaryl-CoA => Crotonoyl-CoA. Glutaryl-CoA + Electron-transferring flavoprotein <=> Crotonoyl-CoA + Reduced electron-transferring flavoprotein + CO2 (R02488, EC 1.3.8.6). Catalysed by glutaryl-CoA dehydrogenase: gcdH (AArcSl_2831).
- (S)-3-Hydroxybutanoyl-CoA => Acetoacetyl-CoA. (S)-3-Hydroxybutanoyl-CoA + NADP+ <=> Acetoacetyl-CoA + NADPH + H+ (R01976, EC 1.1.1.157). Catalysed by 3-hydroxybutyryl-CoA dehydrogenase: fadB (AArcSl_0334).
- Acetoacetyl-CoA => Acetyl-CoA. 2 Acetyl-CoA <=> CoA + Acetoacetyl-CoA (R00238, EC 2.3.1.16, 2.3.1.9). Catalysed by acetyl-CoA C-acetyltransferase: atoB (AArcSl_0331), AArcSl_2474; acetyl-CoA acyltransferase: fadA.

Compounds on the reference map, across all species:
Pyruvate; Acetyl-CoA; Oxaloacetate; Acetaldehyde; Catechol; Succinyl-CoA; Phenol; 4-Hydroxybenzoate; Benzoate; 2,3-Dihydroxybenzoate; 3,4-Dihydroxybenzoate; Acetoacetyl-CoA; Benzoyl-CoA; Glutaryl-CoA; Hydroquinone; 3-Hydroxybenzoate; 2-Hydroxy-2,4-pentadienoate; 2,5-Dihydroxybenzoate; 2-Hydroxymuconate semialdehyde; 3-Oxoadipate; Crotonoyl-CoA; Pimeloyl-CoA; (S)-3-Hydroxybutanoyl-CoA; 3-Carboxy-cis,cis-muconate; 2-Carboxy-2,5-dihydro-5-oxofuran-2-acetate; Benzene; Resorcinol; 2-Maleylacetate; 3-Oxoadipyl-CoA; Glutaconyl-1-CoA; cis,cis-Muconate; 2-Hydroxymuconate; 4-Methoxybenzoate; Benzene-1,2,4-triol; 4-Hydroxybenzoyl-CoA; gamma-Oxalocrotonate; 2-Oxo-2,3-dihydrofuran-5-acetate; 4-Hydroxy-2-oxopentanoate; 2-Pyrone-4,6-dicarboxylate; 3-Hydroxy-cis,cis-muconate; 4-Oxocyclohexanecarboxylate; cis-1,2-Dihydrobenzene-1,2-diol; 4-Carboxy-4-hydroxy-2-oxoadipate; (1E,3E)-4-Hydroxybuta-1,3-diene-1,2,4-tricarboxylate; trans-4-Hydroxycyclohexanecarboxylate; (1E)-4-Oxobut-1-ene-1,2,4-tricarboxylate; 3-Carboxy-2-hydroxymuconate semialdehyde; 4-Carboxy-2-hydroxymuconate semialdehyde; 3-Carboxy-2,5-dihydro-5-oxofuran-2-acetate; 2-Hydroxy-2-hydropyrone-4,6-dicarboxylate; Parapyruvate; 4-Methylene-2-oxoglutarate; (1R,6S)-1,6-Dihydroxycyclohexa-2,4-diene-1-carboxylate; Cyclohexa-1,5-diene-1-carbonyl-CoA; 2-Aminobenzenesulfonate; 3-Sulfocatechol; 3-Hydroxypimeloyl-CoA; 3-Oxopimeloyl-CoA; 6-Carboxyhex-2-enoyl-CoA; 6-Hydroxycyclohex-1-ene-1-carbonyl-CoA; Cyclohexa-2,5-diene-1-carbonyl-CoA; Cyclohexa-1,4-diene-1-carbonyl-CoA; Cyclohex-1-ene-1-carbonyl-CoA; 2-Hydroxycyclohexane-1-carbonyl-CoA; 2-Oxocyclohexane-1-carbonyl-CoA; 6-Oxocyclohex-1-ene-1-carbonyl-CoA; Cyclohexane-1-carboxylate; Cyclohexane-1-carbonyl-CoA; 5-Carboxy-2-pentenoyl-CoA; (S)-5-Oxo-2,5-dihydrofuran-2-acetate; 3,4-Didehydroadipyl-CoA; 3,4-Didehydroadipyl-CoA semialdehyde; 2,3-Epoxy-2,3-dihydrobenzoyl-CoA; 2,6-Dihydroxybenzoate; cis-4-Hydroxycyclohexane-1-carboxylate; 4-Oxocyclohex-2-ene-1-carboxylate; 4-Oxocyclohex-2,5-dienecarboxylate

Related pathways:
- Glycolysis / Gluconeogenesis; Citrate cycle (TCA cycle); Tyrosine metabolism; Phenylalanine metabolism; Aminobenzoate degradation; Folate biosynthesis
